Pathway: Phosphonate and phosphinate metabolism - Phaeobacter sp. G2
KEGG pathway phae00440
Organism: Phaeobacter sp. G2 (Prokaryotes > Bacteria > Alphaproteobacteria > Phaeobacter)
Genes are placed on KEGG's reference pathway by orthology. The organism may not use every step.
Class: Metabolism > Metabolism of other amino acids

[Reactions]
  Methylphosphonate => alpha-D-Ribose 1-methylphosphonate 5-triphosphate. ATP + Methylphosphonate <=> alpha-D-Ribose 1-methylphosphonate 5-triphosphate + Adenine (R10185, EC 2.7.8.37). Catalysed by alpha-D-ribose 1-methylphosphonate 5-triphosphate synthase subunit PhnL: phnL (N1037_17495); alpha-D-ribose 1-methylphosphonate 5-triphosphate synthase subunit PhnI: N1037_17515; alpha-D-ribose 1-methylphosphonate 5-triphosphate synthase subunit PhnH: phnH (N1037_17520); alpha-D-ribose 1-methylphosphonate 5-triphosphate synthase subunit PhnG: phnG (N1037_17525).
  alpha-D-Ribose 1-methylphosphonate 5-triphosphate => alpha-D-Ribose 1-methylphosphonate 5-phosphate. alpha-D-Ribose 1-methylphosphonate 5-triphosphate + H2O <=> alpha-D-Ribose 1-methylphosphonate 5-phosphate + Diphosphate (R10186, EC 3.6.1.63). Catalysed by alpha-D-ribose 1-methylphosphonate 5-triphosphate diphosphatase: N1037_16340, N1037_17480.
  alpha-D-Ribose 1-methylphosphonate 5-phosphate => Methane + alpha-D-Ribose 1,2-cyclic phosphate 5-phosphate. alpha-D-Ribose 1-methylphosphonate 5-phosphate + S-Adenosyl-L-methionine + Reduced acceptor <=> alpha-D-Ribose 1,2-cyclic phosphate 5-phosphate + Methane + L-Methionine + 5'-Deoxyadenosine + Acceptor (R10204, EC 4.7.1.1). Catalysed by alpha-D-ribose 1-methylphosphonate 5-phosphate C-P lyase: N1037_17505.
  alpha-D-Ribose 1,2-cyclic phosphate 5-phosphate => D-Ribose 1,5-bisphosphate. alpha-D-Ribose 1,2-cyclic phosphate 5-phosphate + H2O <=> D-Ribose 1,5-bisphosphate (R10205, EC 3.1.4.55). Catalysed by phosphoribosyl 1,2-cyclic phosphate phosphodiesterase: N1037_16745.
